Pathway: Integrated stress response (ISR) signaling pathway - Neogale vison (American mink)
KEGG pathway nvs04156
Organism: Neogale vison (American mink) (Eukaryotes > Animals > Mammals > Carnivora)
Genes are placed on KEGG's reference pathway by orthology. The organism may not use every step.
Class: Cellular Processes > Cell growth and death

Genes:
* EIF2S1 (122893967): eukaryotic translation initiation factor 2 subunit 1 [K03237]
* EIF2S2 (122916147): translation initiation factor 2 subunit 2 [K03238]
* EIF2B1 (122903077): translation initiation factor eIF-2B subunit alpha [K03239]
* EIF2B5 (122908750): translation initiation factor eIF-2B subunit epsilon [K03240]
* EIF2B3 (122899891): translation initiation factor eIF-2B subunit gamma [K03241]
* EIF2S3 (122896745): translation initiation factor 2 subunit 3 [K03242]
* EIF2B4 (122915218): translation initiation factor eIF-2B subunit delta [K03680]
* 122891120: translation initiation factor eIF-2B subunit beta [K03754]
* EIF2B2 (122894175): translation initiation factor eIF-2B subunit beta [K03754]
* HSPA9 (122891137): stress-70 protein, mitochondrial [K04043]
* 122890336: LOW QUALITY PROTEIN: 60 kDa heat shock protein, mitochondrial-like [K04077; EC 5.6.1.7]
* 122899546: LOW QUALITY PROTEIN: 60 kDa heat shock protein, mitochondrial-like [K04077; EC 5.6.1.7]
* HSPD1 (122902154): 60 kDa heat shock protein, mitochondrial [K04077; EC 5.6.1.7]
* HSP90AA1 (122892921): heat shock protein HSP 90-alpha [K04079]
* 122900394: heat shock protein HSP 90-beta-like [K04079]
* HSP90AB1 (122908716): heat shock protein HSP 90-beta [K04079]
* 122912303: heat shock protein HSP 90-alpha-like [K04079]
* 122918447: heat shock protein HSP 90-alpha-like [K04079]
* ATF4 (122891883): cyclic AMP-dependent transcription factor ATF-4 [K04374]
* DDIT3 (122892516): DNA damage-inducible transcript 3 protein [K04452]
* 122913256: tumor necrosis factor receptor superfamily member 10A/B [K04722]
* PPP1CC (122903431): serine/threonine-protein phosphatase PP1-gamma catalytic subunit [K06269; EC 3.1.3.16]
* PPP1CA (122913185): serine/threonine-protein phosphatase PP1-alpha catalytic subunit [K06269; EC 3.1.3.16]
* PPP1CB (122915195): serine/threonine-protein phosphatase PP1-beta catalytic subunit [K06269; EC 3.1.3.16]
* MTOR (122899446): serine/threonine-protein kinase mTOR [K07203; EC 2.7.11.1]
* RPTOR (122905906): regulatory-associated protein of mTOR [K07204]
* CHAC1 (122892912): glutathione-specific gamma-glutamylcyclotransferase 1 [K07232; EC 4.3.2.7]
* CHAC2 (122916475): glutathione-specific gamma-glutamylcyclotransferase 2 isoform X1 [K07232; EC 4.3.2.7]
* MLST8 (122895593): target of rapamycin complex subunit LST8 isoform X1 [K08266]
* DDIT4 (122900777): DNA damage-inducible transcript 4 protein [K08270]
* GABARAPL1 (122891208): gamma-aminobutyric acid receptor-associated protein-like 1 [K08341]
* 122893938: gamma-aminobutyric acid receptor-associated protein [K08341]
* GABARAP (122906688): gamma-aminobutyric acid receptor-associated protein [K08341]
* GABARAPL2 (122911227): gamma-aminobutyric acid receptor-associated protein-like 2 [K08341]
* LONP1 (122909837): lon protease homolog, mitochondrial [K08675; EC 3.4.21.53]
* EIF2AK3 (122915073): eukaryotic translation initiation factor 2-alpha kinase 3 [K08860; EC 2.7.11.1]
* ATF3 (122918557): cyclic AMP-dependent transcription factor ATF-3 [K09032]
* ATF5 (122911800): cyclic AMP-dependent transcription factor ATF-5 [K09044]
* HSPA5 (122917248): endoplasmic reticulum chaperone BiP [K09490; EC 5.6.1.10]
* PMAIP1 (122902845): phorbol-12-myristate-13-acetate-induced protein 1 [K10131]
* BBC3 (122911902): bcl-2-binding component 3 [K10132]
* TELO2 (122895867): telomere length regulation protein TEL2 homolog isoform X1 [K11137]
* PPP1R15A (122911848): protein phosphatase 1 regulatory subunit 15A [K14019]
* AKT1S1 (122911802): proline-rich AKT1 substrate 1 isoform X1 [K16184]
* EIF2AK1 (122895950): eukaryotic translation initiation factor 2-alpha kinase 1 isoform X1 [K16194; EC 2.7.11.1]
* EIF2AK2 (122915170): interferon-induced, double-stranded RNA-activated protein kinase isoform X1 [K16195; EC 2.7.11.1]
* EIF2AK4 (122894106): eIF-2-alpha kinase GCN2 isoform X1 [K16196; EC 2.7.11.1]
* PPP1R15B (122918823): protein phosphatase 1 regulatory subunit 15B [K17558]
* TRIB3 (122915605): tribbles homolog 3 [K19518]
* GRB10 (122904651): growth factor receptor-bound protein 10 [K20064]
* DEPTOR (122904340): DEP domain-containing mTOR-interacting protein [K20402]
* TTI1 (122916087): TELO2-interacting protein 1 homolog [K20403]
* FGF21 (122913879): fibroblast growth factor 21 [K22429]
* CHCHD2 (122896191): coiled-coil-helix-coiled-coil-helix domain-containing protein 2 [K22758]
* CHCHD10 (122902015): coiled-coil-helix-coiled-coil-helix domain-containing protein 10 [K22759]
* OMA1 (122900021): metalloendopeptidase OMA1, mitochondrial [K23010; EC 3.4.24.-]
